RNA processing > RNA modification > mRNA methylation > N6-methyladenosine demethylation
Marchantia polymorpha, MapMan bin assignment (PLAZA 5.0)

Identifier: 16.5.8.3
Parent bin: RNA processing > RNA modification > mRNA methylation
Child terms with annotated genes: RNA processing > RNA modification > mRNA methylation > N6-methyladenosine demethylation > demethylase (ALKBH9) (1)

RNA processing > RNA modification > mRNA methylation > N6-methyladenosine demethylation > demethylase (ALKBH9) (1):
- Mapoly0001s0483
